Ubiquinone and other terpenoid-quinone biosynthesis - Microbacterium sediminis
KEGG pathway msed00130
Organism: Microbacterium sediminis (Prokaryotes > Bacteria > Actinomycetota > Microbacterium)
Projected from a reference pathway through KEGG orthologs, so not all of it need apply to this organism.
Class: Metabolism > Metabolism of cofactors and vitamins

Ubiquinone (UQ), also called coenzyme Q, and plastoquinone (PQ) are electron carriers in oxidative phosphorylation and photosynthesis, respectively. The quinoid nucleus of ubiquinone is derived from the shikimate pathway; 4-hydroxybenzoate is directly formed from chorismate in bacteria, while it can be formed from either chorismate or tyrosine in yeast. The following biosynthesis of terpenoid moiety involves reactions of prenylation, decarboxylation, and three hydroxylations alternating with three methylations. The order of these reactions are somewhat different between bacteria and yeast. Phylloquinone (vitamin K1), menaquinone (vitamin K2), and tocopherol (vitamin E) are fat-soluble vitamins. Phylloquinone is a compound present in all photosynthetic plants serving as a cofactor for photosystem I-mediated electron transport. Menaquinone is an obligatory component of the electron-transfer pathway in bacteria.

Menaquinone biosynthesis, chorismate (+ polyprenyl-PP) => menaquinol (module M00116, partly present):
1) Chorismate <=> Isochorismate (R01717, EC 5.4.4.2). Catalysed by menaquinone-specific isochorismate synthase: E3O41_10905.
2) Isochorismate => 2-Succinyl-5-enolpyruvyl-6-hydroxy-3-cyclohexene-1-carboxylate. Isochorismate + 2-Oxoglutarate <=> 2-Succinyl-5-enolpyruvyl-6-hydroxy-3-cyclohexene-1-carboxylate + CO2 (R08165, EC 2.2.1.9). Catalysed by 2-succinyl-5-enolpyruvyl-6-hydroxy-3-cyclohexene-1-carboxylate synthase: menD (E3O41_10920).
3) 2-Succinyl-5-enolpyruvyl-6-hydroxy-3-cyclohexene-1-carboxylate => (1R,6R)-6-Hydroxy-2-succinylcyclohexa-2,4-diene-1-carboxylate. Reaction R08166. No gene is listed for this step.
4) (1R,6R)-6-Hydroxy-2-succinylcyclohexa-2,4-diene-1-carboxylate => 2-Succinylbenzoate. 2-Succinylbenzoate + H2O <=> (1R,6R)-6-Hydroxy-2-succinylcyclohexa-2,4-diene-1-carboxylate (R04031, EC 4.2.1.113). Catalysed by o-succinylbenzoate synthase: menC (E3O41_05860), E3O41_10970.
5) 2-Succinylbenzoate => 2-Succinylbenzoyl-CoA. ATP + 2-Succinylbenzoate + CoA <=> AMP + Diphosphate + 2-Succinylbenzoyl-CoA (R04030, EC 6.2.1.26). Catalysed by o-succinylbenzoate---CoA ligase: E3O41_10945.
6) 2-Succinylbenzoyl-CoA <=> 1,4-Dihydroxy-2-naphthoyl-CoA. 2-Succinylbenzoyl-CoA <=> 1,4-Dihydroxy-2-naphthoyl-CoA + H2O (R07263, EC 4.1.3.36). Catalysed by naphthoate synthase: E3O41_10950.
7) 1,4-Dihydroxy-2-naphthoyl-CoA => 1,4-Dihydroxy-2-naphthoate. Reaction R07262. No gene is listed for this step.
8) 1,4-Dihydroxy-2-naphthoate + all-trans-Polyprenyl diphosphate => Demethylmenaquinol. all-trans-Polyprenyl diphosphate + 1,4-Dihydroxy-2-naphthoate <=> Demethylmenaquinol + Diphosphate + CO2 (R10757, EC 2.5.1.74). Catalysed by 1,4-dihydroxy-2-naphthoate polyprenyltransferase: E3O41_10935.
9) Demethylmenaquinol => Menaquinol. Demethylmenaquinol + S-Adenosyl-L-methionine <=> Menaquinol + S-Adenosyl-L-homocysteine (R09736, EC 2.1.1.163). Catalysed by demethylmenaquinone methyltransferase / 2-methoxy-6-polyprenyl-1,4-benzoquinol methylase: E3O41_10900.

Further reactions:
* 2-Methoxy-6-all-trans-polyprenyl-1,4-benzoquinol => 5-Methoxy-2-methyl-3-(all-trans-polyprenyl)benzene-1,4-diol. S-Adenosyl-L-methionine + 2-Methoxy-6-all-trans-polyprenyl-1,4-benzoquinol <=> S-Adenosyl-L-homocysteine + 5-Methoxy-2-methyl-3-(all-trans-polyprenyl)benzene-1,4-diol (R09737, EC 2.1.1.201). Catalysed by demethylmenaquinone methyltransferase / 2-methoxy-6-polyprenyl-1,4-benzoquinol methylase: E3O41_10900.
* 2-Polyprenyl-6-methoxy-1,4-benzoquinone + S-Adenosyl-L-methionine <=> 2-Polyprenyl-3-methyl-6-methoxy-1,4-benzoquinone + S-Adenosyl-L-homocysteine (R08774). Catalysed by demethylmenaquinone methyltransferase / 2-methoxy-6-polyprenyl-1,4-benzoquinol methylase: E3O41_10900.
